Lysine biosynthesis in Candidate division TM6 bacterium GW2011 GWF2 28 16

Genome GCA_001029715.1 (Other_Bacteria); 1 of 12 orthologous groups present.

- LysX, LysW-2-aminoadipate ligase (COG0189; EC 6.3.2.43): US01_C0001G0704 (AKM81633.1, 429 aa)
  [amino-group carrier protein]-C-terminal-L-glutamate + L-2-aminoadipate + ATP = [amino-group carrier protein]-C-terminal-N-(1,4-dicarboxybutan-1-yl)-L-glutamine + ADP + phosphate + H(+)
Not found in this genome: MetL1 (COG0527), Asd (COG0136), DapA (COG0329), DapB (COG0289), DapD (COG2171), AbgB (COG1473), DapF (COG0253), LysA (COG0019), ARO8 (COG1167), Lys2b (COG3320), Saccharopine reductase (COG1748)
